Methane metabolism - Leptotrichia alba
KEGG pathway lala00680
Organism: Leptotrichia alba (Prokaryotes > Bacteria > Fusobacteriota > Leptotrichia)
The steps and any description are KEGG's general ones. This genome's genes are matched to them by orthology.
Only part of this genome's gene assignments is listed here.
Class: Metabolism > Energy metabolism

Methane is metabolized principally by methanotrophs and methanogens in the global carbon cycle. Methanotrophs consume methane as the only source of carbon, while methanogens produce methane as a metabolic byproduct. Methylotrophs, which are microorganisms that can obtain energy for growth by oxidizing one-carbon compounds, such as methanol and methane, are situated between methanotrophs and methanogens. Methanogens can obtain energy for growth by converting a limited number of substrates to methane under anaerobic conditions. Three types of methanogenic pathways are known: CO2 to methane, methanol to methane, and acetate to methane. Methanogens use 2-mercaptoethanesulfonate (CoM; coenzyme M) as the terminal methyl carrier in methanogenesis and have four enzymes for CoM biosynthesis. Coenzyme B-Coenzyme M heterodisulfide reductase (Hdr), requiring for the final reaction steps of methanogenic pathway, is divided into two types: cytoplasmic HdrABC in most methanogens and membrane-bound HdrED in Methanosarcina species. In methanotrophs and methyltrophs methane is oxidized to form formaldehyde, which is at the diverging point for further oxidation to CO2 for energy source and assimilation for biosynthesis. There are three pathways that convert formaldehyde to C2 or C3 compounds: serine pathway, ribulose monophosphate pathway, and xylulose monophosphate pathway. The first two pathways are found in prokaryotes and the third is found in yeast. As a special case of methylotrophs, various amines can be used as carbon sources in trimethylamine metabolism.

Reactions:
  Glycine => L-Serine. 5,10-Methylenetetrahydrofolate + Glycine + H2O <=> Tetrahydrofolate + L-Serine (R00945, EC 2.1.2.1). Catalysed by glycine hydroxymethyltransferase: glyA (AB8B28_07585).
  2-Phospho-D-glycerate <=> Phosphoenolpyruvate. 2-Phospho-D-glycerate <=> Phosphoenolpyruvate + H2O (R00658, EC 4.2.1.11). Catalysed by enolase 1/2/3: eno (AB8B28_10080).
  Phosphoenolpyruvate => Oxaloacetate. Orthophosphate + Oxaloacetate <=> H2O + Phosphoenolpyruvate + CO2 (R00345, EC 4.1.1.31). Catalysed by phosphoenolpyruvate carboxylase: ppc (AB8B28_11000).
  Acetyl phosphate <=> Acetyl-CoA. Acetyl-CoA + Orthophosphate <=> CoA + Acetyl phosphate (R00230, EC 2.3.1.8). Catalysed by phosphate acetyltransferase: pta (AB8B28_01350).
  D-Fructose 6-phosphate => D-Fructose 1,6-bisphosphate. ATP + D-Fructose 6-phosphate <=> ADP + D-Fructose 1,6-bisphosphate (R00756, EC 2.7.1.11). Catalysed by 6-phosphofructokinase 1: pfkA (AB8B28_07370).
  3-Phospho-D-glycerate => 3-Phosphonooxypyruvate. 3-Phospho-D-glycerate + NAD+ <=> 3-Phosphonooxypyruvate + NADH + H+ (R01513, EC 1.1.1.95). Catalysed by D-3-phosphoglycerate dehydrogenase / 2-oxoglutarate reductase: serA (AB8B28_05340).
  L-Serine => 5,10-Methylenetetrahydromethanopterin. L-Serine + 5,6,7,8-Tetrahydromethanopterin <=> 5,10-Methylenetetrahydromethanopterin + Glycine + H2O (R09099, EC 2.1.2.1). Catalysed by glycine hydroxymethyltransferase: glyA.
  2-Phospho-D-glycerate <=> 3-Phospho-D-glycerate (R01518, EC 5.4.2.11, 5.4.2.12). Catalysed by 2,3-bisphosphoglycerate-dependent phosphoglycerate mutase: gpmA (AB8B28_09855); 2,3-bisphosphoglycerate-independent phosphoglycerate mutase: gpmI (AB8B28_09490).
